Glutamate metabolism in Lactobacillus rennini DSM 20253
Subsystem of EMBL GEMs Lactobacillus rennini DSM 20253, a genome-scale metabolic model of Lactobacillus rennini DSM 20253. It holds 4 reactions and 3 genes.
The model file names no subsystems; reactions are grouped by the subsystem or pathway that their identifiers have in BiGG, VMH, KEGG or MetaCyc, so a group may be only a fragment of its pathway.

reaction | equation | compartment | EC | gene rule | PMID
Glutamine synthetase | ATP + L-Glutamate + Ammonium → ADP + L-Glutamine + H+ + Phosphate | cytosol | 6.3.1.2 | WP_057873199.1 | -
Glutamate Decarboxylase | L-Glutamate + H+ → 4-Aminobutanoate + CO2 | cytosol | 4.1.1.15 | WP_057874537.1 | -
Glutamate dehydrogenase  NAD | L-Glutamate + H2O + NAD+ → 2-Oxoglutarate + H+ + NADH + Ammonium | cytosol | 1.4.1.4 | WP_057873862.1 | -
Glutamate dehydrogenase (NADP) | L-Glutamate + H2O + NADP+ ⇌ 2-Oxoglutarate + H+ + NADPH + Ammonium | cytosol | 1.4.1.4 | WP_057873862.1 | -

Genes: WP_057873199.1, WP_057874537.1, WP_057873862.1